# Secondary metabolism > phenolics > flavonoid biosynthesis > isoflavonoids > isoflavone reductase

Organism: Trifolium pratense
Source: MapMan bin assignment (PLAZA 5.0)

Genes assigned to this bin (1):
- TPR.G2350

Identifier: 9.2.2.9.5
Parent bin: Secondary metabolism > phenolics > flavonoid biosynthesis > isoflavonoids
